Glycine biosynthesis in Haloarcula amylolytica JCM 13557

Class: Amino-acid biosynthesis. Proteins placed by automatic annotation (unreviewed entries).

Sub-pathway: glycine from L-serine
Step 1 of 1: glycine hydroxymethyltransferase (EC 2.1.2.1). Genes: glyA (C442_07041, M0KMZ1)
  (6R)-5,10-methylene-5,6,7,8-tetrahydrofolate + glycine + H2O = (6S)-5,6,7,8-tetrahydrofolate + L-serine [RHEA:15481]
